RNA processing > pre-mRNA splicing > spliceosome-associated non-snRNP factor activities
Cucumis sativus L., MapMan bin assignment (PLAZA 5.0)

Identifier: 16.2.6
Parent bin: RNA processing > pre-mRNA splicing
Child terms with annotated genes: RNA processing > pre-mRNA splicing > spliceosome-associated non-snRNP factor activities > splicing factor (SR30/34) (3); RNA processing > pre-mRNA splicing > spliceosome-associated non-snRNP factor activities > SMU splicing factor complex (2); RNA processing > pre-mRNA splicing > spliceosome-associated non-snRNP factor activities > splicing factor (SCL28/30/33) (5); RNA processing > pre-mRNA splicing > spliceosome-associated non-snRNP factor activities > splicing factor (RS31/40/41) (3); RNA processing > pre-mRNA splicing > spliceosome-associated non-snRNP factor activities > splicing factor (RSZ21/22) (2); RNA processing > pre-mRNA splicing > spliceosome-associated non-snRNP factor activities > splicing factor (RSZ32/33) (1); RNA processing > pre-mRNA splicing > spliceosome-associated non-snRNP factor activities > splicing factor (NSR) (4); RNA processing > pre-mRNA splicing > spliceosome-associated non-snRNP factor activities > splicing factor (PTB) (1); RNA processing > pre-mRNA splicing > spliceosome-associated non-snRNP factor activities > splicing regulatory kinase (PRP4K) (1); RNA processing > pre-mRNA splicing > spliceosome-associated non-snRNP factor activities > splicing factor (SLU7) (2)

RNA processing > pre-mRNA splicing > spliceosome-associated non-snRNP factor activities > splicing factor (SR30/34) (3):
CsaV3_1G038750, CsaV3_5G000070, CsaV3_7G029260

RNA processing > pre-mRNA splicing > spliceosome-associated non-snRNP factor activities > SMU splicing factor complex (2):
CsaV3_3G038370, CsaV3_2G033060

RNA processing > pre-mRNA splicing > spliceosome-associated non-snRNP factor activities > splicing factor (SCL28/30/33) (5):
- CsaV3_5G007990
- CsaV3_7G005550
- CsaV3_3G038510
- CsaV3_3G014050
- CsaV3_1G043660

RNA processing > pre-mRNA splicing > spliceosome-associated non-snRNP factor activities > splicing factor (RS31/40/41) (3):
CsaV3_3G007840, CsaV3_3G004540, CsaV3_3G004530

RNA processing > pre-mRNA splicing > spliceosome-associated non-snRNP factor activities > splicing factor (RSZ21/22) (2):
CsaV3_3G047170, CsaV3_5G031680

RNA processing > pre-mRNA splicing > spliceosome-associated non-snRNP factor activities > splicing factor (RSZ32/33) (1):
- CsaV3_5G006510

RNA processing > pre-mRNA splicing > spliceosome-associated non-snRNP factor activities > splicing factor (NSR) (4):
CsaV3_6G030780 CsaV3_3G019670 CsaV3_4G035830 CsaV3_6G029690

RNA processing > pre-mRNA splicing > spliceosome-associated non-snRNP factor activities > splicing factor (PTB) (1):
CsaV3_5G000650

RNA processing > pre-mRNA splicing > spliceosome-associated non-snRNP factor activities > splicing regulatory kinase (PRP4K) (1):
- CsaV3_5G034190

RNA processing > pre-mRNA splicing > spliceosome-associated non-snRNP factor activities > splicing factor (SLU7) (2):
- CsaV3_2G004930
- CsaV3_3G012090
